Glutathione biosynthesis in Hyphomonas oceanitis SCH89

Class: Sulfur metabolism. Proteins placed by automatic annotation (unreviewed entries).

Sub-pathway: glutathione from L-cysteine and L-glutamate
Step 2 of 2: glutathione synthase (EC 6.3.2.3). Genes: gshB (HOC_01345, A0A059GCG6)
  gamma-L-glutamyl-L-cysteine + glycine + ATP = glutathione + ADP + phosphate + H(+) [RHEA:13557]
